L-phenylalanine biosynthesis in Halomonas lysinitropha

Class: Amino-acid biosynthesis. Proteins placed by automatic annotation (unreviewed entries).

Sub-pathway: phenylpyruvate from prephenate
Step 1 of 1: prephenate dehydratase (EC 4.2.1.51); chorismate mutase (EC 5.4.99.5). Genes: pheA (HALO32_03255, A0A5K1IC96)
  prephenate + H(+) = 3-phenylpyruvate + CO2 + H2O [RHEA:21648]
  chorismate = prephenate [RHEA:13897]
